One subsystem of Zebrafish-GEM, a genome-scale metabolic model of Danio rerio, version 2.1.0: 20 reactions and 16 genes.

1. very-long-chain 3-oxoacyl-CoA synthase (malonyl-CoA), EC 2.3.1.199
   H+ + malonyl-CoA + palmitoyl-CoA → 3-oxooctadecanoyl-CoA + CO2 + CoA  (cytosol)
   Genes: elovl5 or elovl1b or elovl4a or elovl6l or zgc:92749 or elovl7b or elovl6 or elovl2
   Evidence: PMID 16564093, 19505953, 17583696, 12032166, 11567032

2. 3-hydroxyoctadecanoyl-CoA:NADP+ oxidoreductase, EC 1.1.1.330
   3-oxooctadecanoyl-CoA + H+ + NADPH → 3-hydroxyoctadecanoyl-CoA + NADP+  (cytosol)
   Genes: hsd17b12a or hsd17b12b
   Evidence: PMID 10479480, 12482854

3. very-long-chain (3R)-3-hydroxyacyl-CoA dehydratase (3-hydroxyoctadecanoyl-CoA), EC 4.2.1.134
   3-hydroxyoctadecanoyl-CoA → (2E)-octadecenoyl-CoA + H2O  (cytosol)
   Genes: hacd3 or higd2a or hacd1 or hacd4 or hacd2
   Evidence: PMID 16564093, 4379659

4. octadecanoyl-CoA:NADP+ trans-2-oxidoreductase, EC 1.3.1.93
   (2E)-octadecenoyl-CoA + H+ + NADPH → NADP+ + stearoyl-CoA  (cytosol)
   Genes: tecrb
   Evidence: PMID 12482854, 10479480

5. very-long-chain 3-oxoacyl-CoA synthase (malonyl-CoA), EC 2.3.1.199
   H+ + malonyl-CoA + stearoyl-CoA → 3-oxoeicosanoyl-CoA + CO2 + CoA  (cytosol)
   Genes: elovl5 or elovl1b or elovl4a or elovl6l or zgc:92749 or elovl7b or elovl6 or elovl2
   Evidence: PMID 10479480

6. hydroxysteroid 17-beta dehydrogenase (3-oxoeicosanoyl-CoA), EC 1.1.1.330
   3-oxoeicosanoyl-CoA + H+ + NADPH → 3-hydroxyeicosanoyl-CoA + NADP+  (cytosol)
   Genes: hsd17b12a or hsd17b12b
   Evidence: PMID 10479480

7. very-long-chain (3R)-3-hydroxyacyl-CoA dehydratase (3-hydroxyeicosanoyl-CoA), EC 4.2.1.134
   3-hydroxyeicosanoyl-CoA → (2E)-eicosenoyl-CoA + H2O  (cytosol)
   Genes: hacd3 or higd2a or hacd1 or hacd4 or hacd2
   Evidence: PMID 10479480

8. very-long-chain enoyl-CoA reductase ((2E)-eicosenoyl-CoA), EC 1.3.1.93
   (2E)-eicosenoyl-CoA + H+ + NADPH → eicosanoyl-CoA + NADP+  (cytosol)
   Genes: tecrb
   Evidence: PMID 10479480

9. very-long-chain 3-oxoacyl-CoA synthase (eicosanoyl-CoA), EC 2.3.1.199
   eicosanoyl-CoA + H+ + malonyl-CoA → 3-oxodocosanoyl-CoA + CO2 + CoA  (cytosol)
   Genes: elovl5 or elovl1b or elovl4a or elovl6l or zgc:92749 or elovl7b or elovl6 or elovl2
   Evidence: PMID 10479480, 19826053

10. hydroxysteroid 17-beta dehydrogenase (3-oxodocosanoyl-CoA), EC 1.1.1.330
   3-oxodocosanoyl-CoA + H+ + NADPH → 3-hydroxydocosanoyl-CoA + NADP+  (cytosol)
   Genes: hsd17b12a or hsd17b12b
   Evidence: PMID 10479480

11. very-long-chain (3R)-3-hydroxyacyl-CoA dehydratase (3-hydroxydocosanoyl-CoA), EC 4.2.1.134
   3-hydroxydocosanoyl-CoA → (2E)-docosenoyl-CoA + H2O  (cytosol)
   Genes: hacd3 or higd2a or hacd1 or hacd4 or hacd2
   Evidence: PMID 10479480

12. very-long-chain enoyl-CoA reductase ((2E)-docosenoyl-CoA), EC 1.3.1.93
   (2E)-docosenoyl-CoA + H+ + NADPH → docosanoyl-CoA + NADP+  (cytosol)
   Genes: tecrb
   Evidence: PMID 10479480

13. very-long-chain 3-oxoacyl-CoA synthase (docosanoyl-CoA), EC 2.3.1.199
   docosanoyl-CoA + H+ + malonyl-CoA → 3-oxotetracosanoyl-CoA + CO2 + CoA  (cytosol)
   Genes: elovl5 or elovl1b or elovl4a or elovl6l or zgc:92749 or elovl7b or elovl6 or elovl2
   Evidence: PMID 10479480

14. hydroxysteroid 17-beta dehydrogenase (3-oxotetracosanoyl-CoA), EC 1.1.1.330
   3-oxotetracosanoyl-CoA + H+ + NADPH → 3-hydroxytetracosanoyl-CoA + NADP+  (cytosol)
   Genes: hsd17b12a or hsd17b12b
   Evidence: PMID 10479480

15. very-long-chain (3R)-3-hydroxyacyl-CoA dehydratase (3-hydroxytetracosanoyl-CoA), EC 4.2.1.134
   3-hydroxytetracosanoyl-CoA → (2E)-tetracosenoyl-CoA + H2O  (cytosol)
   Genes: hacd3 or higd2a or hacd1 or hacd4 or hacd2
   Evidence: PMID 10479480

16. very-long-chain enoyl-CoA reductase ((2E)-tetracosenoyl-CoA), EC 1.3.1.93
   (2E)-tetracosenoyl-CoA + H+ + NADPH → NADP+ + tetracosanoyl-CoA  (cytosol)
   Genes: tecrb
   Evidence: PMID 10479480

17. very-long-chain 3-oxoacyl-CoA synthase (malonyl-CoA), EC 2.3.1.199
   H+ + malonyl-CoA + tetracosanoyl-CoA → 3-oxohexacosanoyl-CoA + CO2 + CoA  (cytosol)
   Genes: elovl5 or elovl1b or elovl4a or elovl6l or zgc:92749 or elovl7b or elovl6 or elovl2
   Evidence: PMID 18728184, 16036915

18. hydroxysteroid 17-beta dehydrogenase (3-oxohexacosanoyl-CoA), EC 1.1.1.330
   3-oxohexacosanoyl-CoA + H+ + NADPH → 3-hydroxyhexacosanoyl-CoA + NADP+  (cytosol)
   Genes: hsd17b12a or hsd17b12b

19. very-long-chain (3R)-3-hydroxyacyl-CoA dehydratase (3-hydroxyhexacosanoyl-CoA), EC 4.2.1.134
   3-hydroxyhexacosanoyl-CoA → (2E)-hexacosenoyl-CoA + H2O  (cytosol)
   Genes: hacd3 or higd2a or hacd1 or hacd4 or hacd2

20. very-long-chain enoyl-CoA reductase ((2E)-hexacosenoyl-CoA), EC 1.3.1.93
   (2E)-hexacosenoyl-CoA + H+ + NADPH → hexacosanoyl-CoA + NADP+  (cytosol)
   Genes: tecrb

Genes: elovl5, elovl1b, elovl4a, elovl6l, zgc:92749, elovl7b, elovl6, elovl2, hsd17b12a, hsd17b12b, hacd3, higd2a, hacd1, hacd4, hacd2, tecrb

Subsystem: Fatty acid elongation (even-chain)